Galactose metabolism in Brugia malayi
Subsystem of Path2Models BMID000000141115, a genome-scale metabolic model of Brugia malayi. It holds 13 reactions and 11 genes.
The model assigns no subsystems; reactions are grouped by the KEGG pathway of their KEGG reaction, so a group may be only a fragment of its pathway. Arrows are two-way because the pipeline did not curate directions.

reaction | equation | compartment | EC | gene rule | PMID
alpha-D-Glucose 1-phosphate 1,6-phosphomutase | alpha-D-glucose 6-phosphate(2-) <-> alpha-D-glucose 1-phosphate(2-) | intracellular | 5.4.2.10, 5.4.2.2, 5.4.2.5, 5.4.2.6, 5.4.2.8 | Bm13746 [Bm1_15740] | -
UTP:alpha-D-glucose-1-phosphate uridylyltransferase | H(+) + diphosphate(3-) + UDP-D-glucose(2-) <-> H(+) + UTP (3-) + alpha-D-glucose 1-phosphate(2-) | intracellular | 2.7.7.9 | Bm13963 [Bm1_41320] | -
UTP:D-Tagatose 6-phosphate 1-phosphotransferase | 2 H(+) + D-tagatose 1,6-bisphosphate + UDP <-> UTP (3-) + D-tagatofuranose 6-phosphate(2-) | intracellular | 2.7.1.11 | Bm7088 [Bm1_01930] or Bm8557 [Bm1_31220] | -
ATP:D-tagatose-6-phosphate 1-phosphotransferase | H(+) + D-tagatose 1,6-bisphosphate + ADP <-> ATP + D-tagatofuranose 6-phosphate(2-) | intracellular | 2.7.1.11, 2.7.1.144, 2.7.1.145, 2.7.1.56 | Bm7088 [Bm1_01930] or Bm8557 [Bm1_31220] | -
CTP:D-Tagatose 6-phosphate 1-phosphotransferase | 2 H(+) + D-tagatose 1,6-bisphosphate + CDP <-> CTP(3-) + D-tagatofuranose 6-phosphate(2-) | intracellular | 2.7.1.11 | Bm7088 [Bm1_01930] or Bm8557 [Bm1_31220] | -
ITP:D-Tagatose 6-phosphate 1-phosphotransferase | 2 H(+) + D-tagatose 1,6-bisphosphate + IDP <-> ITP(3-) + D-tagatofuranose 6-phosphate(2-) | intracellular | 2.7.1.11 | Bm7088 [Bm1_01930] or Bm8557 [Bm1_31220] | -
ATP:alpha-D-glucose 6-phosphotransferase | H(+) + alpha-D-glucose 6-phosphate(2-) + ADP <-> ATP + alpha-D-glucose | intracellular | 2.7.1.1, 2.7.1.2 | Bma-hxk-1.3 [Bm1_36055] or Bma-hxk-1.1 [Bm1_41805] or Bm2865 [Bm1_43195] | -
alpha-D-Glucose 6-phosphate phosphohydrolase | H2O + alpha-D-glucose 6-phosphate(2-) <-> phosphate + alpha-D-glucose | intracellular | 3.1.3.9 | Bma-hxk-1.3 [Bm1_36055] or Bma-hxk-1.1 [Bm1_41805] or Bm2865 [Bm1_43195] | -
sucrose glucohydrolase | sucrose + H2O <-> beta-D-fructofuranose + D-glucopyranose | intracellular | 3.2.1.10, 3.2.1.20, 3.2.1.26, 3.2.1.48 | Bm5229 [Bm1_40580] | -
UDP-glucose 4-epimerase | UDP-D-glucose(2-) <-> UDP-alpha-D-galactose | intracellular | 5.1.3.2 | Bma-gale-1 [Bm1_55785] | -
ATP:D-galactose 1-phosphotransferase | H(+) + alpha-D-galactose 1-phosphate(2-) + ADP <-> ATP + D-galactopyranose | intracellular | 2.7.1.6 | Bm12010 [Bm1_16455] | -
galactitol:NAD+ 1-oxidoreductase | H(+) + NADH(2-) + D-galactopyranose <-> galactitol + NAD(+) | intracellular | 1.1.1.21 | Bm6484 [Bm1_43535] | -
galactitol:NADP+ 1-oxidoreductase | H(+) + NADPH + D-galactopyranose <-> galactitol + NADP(+) | intracellular | 1.1.1.21 | Bm6484 [Bm1_43535] | -